Organism: Floccifex porci. Proteins placed by automatic annotation (unreviewed entries).

Sub-pathway: L-homoserine from L-aspartate
Step 1 of 3: aspartate kinase (EC 2.7.2.4). Genes: FYJ50_02455 (A0A7X2N1Z1), FYJ50_06000 (A0A7X2N398)
  L-aspartate + ATP = 4-phospho-L-aspartate + ADP [RHEA:23776]
Step 2 of 3: aspartate-semialdehyde dehydrogenase (EC 1.2.1.11). Genes: asd (FYJ50_06005, A0A7X2N3B4)
  L-aspartate 4-semialdehyde + phosphate + NADP(+) = 4-phospho-L-aspartate + NADPH + H(+) [RHEA:24284]
Step 3 of 3: homoserine dehydrogenase (EC 1.1.1.3). Genes: FYJ50_05995 (A0A7X2N376)
  L-homoserine + NADP(+) = L-aspartate 4-semialdehyde + NADPH + H(+) [RHEA:15761]

Sub-pathway: L-methionine from L-homocysteine (MetH route)
Step 1 of 1: methionine synthase (EC 2.1.1.13). Genes: FYJ50_01040 (A0A7X2N1G0)
  (6S)-5-methyl-5,6,7,8-tetrahydrofolate + L-homocysteine = (6S)-5,6,7,8-tetrahydrofolate + L-methionine [RHEA:11172]

Sub-pathway: O-acetyl-L-homoserine from L-homoserine
Step 1 of 1: homoserine O-acetyltransferase (EC 2.3.1.31). Genes: metAA (FYJ50_01555, A0A7X2T3L0)
  L-homoserine + acetyl-CoA = O-acetyl-L-homoserine + CoA [RHEA:13701]

Pathway: L-methionine biosynthesis via de novo pathway (amino-acid biosynthesis) in Floccifex porci.
